# RNA biosynthesis > RNA polymerase II-dependent transcription > transcription initiation > TFIIf basal transcription factor heterodimer > subunit beta

Organism: Lolium perenne
Source: MapMan bin assignment (PLAZA 5.0)

Genes assigned to this bin (3):
- V3.Lp_chr1_0G17296
- V3.Lp_chr3_0G19668
- V3.Lp_chr3_0G19548

Identifier: 15.3.3.4.2
Parent bin: RNA biosynthesis > RNA polymerase II-dependent transcription > transcription initiation > TFIIf basal transcription factor heterodimer
